Pathway: Efferocytosis - Elaeis guineensis (African oil palm)
KEGG pathway egu04148
Organism: Elaeis guineensis (African oil palm) (Eukaryotes > Plants > Monocots > Palm family)
Derived from the reference map by orthology, which does not show that the pathway is active here.
Class: Cellular Processes > Transport and catabolism

[Interactions and regulation (reference wiring, genes placed by orthology)]
105042163 [DRS2] group (105042163 [DRS2], 105045104 [DRS2], 105045997 [DRS2], 105057215 [DRS2]) binds 105039711 [TMEM30] group (105039711 [TMEM30], 105046792 [TMEM30], 105055253 [TMEM30], 105059901 [TMEM30]).
105042163 [DRS2] group changes state to Phosphatidylserine.
105031958 [RAB5A] group (105031958 [RAB5A], 105046742 [RAB5A], 105049468 [RAB5A], 105052823 [RAB5A], 105053565 [RAB5A], 105055289 [RAB5A], 105058901 [RAB5A], 105060567 [RAB5A]) binds 105051515 [VPS3] group (105051515 [VPS3], 105034902 [VPS8], 105060565 [VPS11], 105043146 [VPS16], 105052691 [VPS18], 105061150 [VPS33A]).
S-Adenosyl-L-methionine activates 105032148 [DNMT3].
105032148 [DNMT3] indirectly inhibits 105039503 [DUSP2S]/105050526 [DUSP2S].
105034983 [PQLC2]/105055832 [PQLC2] changes state to L-Arginine.
105060565 [VPS11] group (105060565 [VPS11], 105043146 [VPS16], 105052691 [VPS18], 105061150 [VPS33A], 105041126 [VPS39], 105055401 [VPS41], 105058932 [VPS41]) binds 105040373 [RAB7A] group (105040373 [RAB7A], 105040811 [RAB7A], 105047502 [RAB7A], 105048281 [RAB7A], 105055106 [RAB7A], 140859054 [RAB7A]).

[Genes]
105032337: sphingosine kinase 1 isoform X1 [K04718; EC 2.7.1.91]
105032738: sphingosine kinase 2 [K04718; EC 2.7.1.91]
105040189: mitogen-activated protein kinase kinase 1 [K04368; EC 2.7.12.2]
105047288: mitogen-activated protein kinase kinase 1 isoform X1 [K04368; EC 2.7.12.2]
105032148: PWWP domain-containing protein 1 [K17398; EC 2.1.1.37]
105055842: calcium-transporting ATPase 3, endoplasmic reticulum-type isoform X1 [K05853; EC 7.2.2.10]
105039503: protein-tyrosine-phosphatase IBR5 [K04459; EC 3.1.3.16, 3.1.3.48]
105050526: protein-tyrosine-phosphatase IBR5 isoform X1 [K04459; EC 3.1.3.16, 3.1.3.48]
105042163: phospholipid-transporting ATPase 3 isoform X1 [K14802; EC 7.6.2.1]
105045104: phospholipid-transporting ATPase 1 [K14802; EC 7.6.2.1]
105045997: phospholipid-transporting ATPase 1 [K14802; EC 7.6.2.1]
105057215: phospholipid-transporting ATPase 1 isoform X2 [K14802; EC 7.6.2.1]
105039711: ALA-interacting subunit 3 [K26935]
105046792: putative ALA-interacting subunit 2 isoform X1 [K26935]
105055253: ALA-interacting subunit 3 [K26935]
105059901: ALA-interacting subunit 3 isoform X1 [K26935]
105032201: LOW QUALITY PROTEIN: rac-like GTP-binding protein RAC13 [K04392]
105039178: rac-like GTP-binding protein 3 [K04392]
105040844: rac-like GTP-binding protein 2 [K04392]
105040973: rac-like GTP-binding protein RAC13 [K04392]
105044041: rac-like GTP-binding protein ARAC3 [K04392]
105044436: rac-like GTP-binding protein 2 isoform X1 [K04392]
105048307: rac-like GTP-binding protein 2 [K04392]
105050311: rac-like GTP-binding protein 3 [K04392]
105055098: rac-like GTP-binding protein 5 [K04392]
105059642: rac-like GTP-binding protein 5 [K04392]
105035928: LOW QUALITY PROTEIN: calreticulin-3 [K08057]
105039926: calreticulin [K08057]
105045043: LOW QUALITY PROTEIN: calreticulin [K08057]
105049829: calreticulin-3 [K08057]
105052598: calreticulin [K08057]
105058770: calreticulin [K08057]
105031958: ras-related protein RHN1 isoform X1 [K07887]
105046742: ras-related protein Rab5A [K07887]
105049468: ras-related protein RHN1 isoform X2 [K07887]
105052823: ras-related protein RHN1 [K07887]
105053565: ras-related protein RABF1 [K07887]
105055289: ras-related protein RHN1 isoform X1 [K07887]
105058901: ras-related protein RHN1 isoform X1 [K07887]
105060567: ras-related protein Rab5A isoform X1 [K07887]
105051515: vacuolar sorting protein 3 isoform X1 [K20177]
105034902: uncharacterized protein isoform X1 [K20178]
105060565: LOW QUALITY PROTEIN: vacuolar protein-sorting-associated protein 11 homolog [K20179]
105043146: protein VACUOLELESS1 isoform X1 [K20180]
105052691: vacuolar sorting protein 18 isoform X1 [K20181]
105061150: vacuolar protein-sorting-associated protein 33 homolog isoform X1 [K20182]
105041126: vacuolar sorting protein 39 [K20183]
105055401: vacuolar protein sorting-associated protein 41 homolog isoform X2 [K20184]
105058932: vacuolar protein sorting-associated protein 41 homolog [K20184]
105040373: ras-related protein RABG3b [K07897; EC 3.6.5.2]
105040811: ras-related protein Rab7 [K07897; EC 3.6.5.2]
105047502: ras-related protein Rab7 isoform X2 [K07897; EC 3.6.5.2]
105048281: ras-related protein Rab7 [K07897; EC 3.6.5.2]
105055106: ras-related protein Rab7 [K07897; EC 3.6.5.2]
140859054: ras-related protein Rab7-like [K07897; EC 3.6.5.2]
105034983: vacuolar lysine transporter YPQ1 isoform X1 [K23678]
105055832: vacuolar lysine transporter YPQ1 [K23678]
105043264: arginase 1, mitochondrial [K01476; EC 3.5.3.1]
105055151: ornithine decarboxylase [K01581; EC 4.1.1.17]
105049748: cytochrome b-c1 complex subunit Rieske-4, mitochondrial [K00411; EC 7.1.1.8]
105051101: cytochrome b-c1 complex subunit Rieske-4, mitochondrial [K00411; EC 7.1.1.8]
105060386: cytochrome b-c1 complex subunit Rieske-4, mitochondrial [K00411; EC 7.1.1.8]
105048927: LOW QUALITY PROTEIN: triacylglycerol lipase 2 [K01052; EC 3.1.1.13]
105048928: LOW QUALITY PROTEIN: triacylglycerol lipase 2 [K01052; EC 3.1.1.13]
105050173: triacylglycerol lipase 1 [K01052; EC 3.1.1.13]
105050262: triacylglycerol lipase 2 [K01052; EC 3.1.1.13]
105061008: triacylglycerol lipase 1 [K01052; EC 3.1.1.13]
105061051: triacylglycerol lipase 2-like [K01052; EC 3.1.1.13]
